A KEGG organism pathway
Organism: Tannerella serpentiformis (Prokaryotes > Bacteria > Bacteroidota > Tannerella)
Genes are placed on KEGG's reference pathway by orthology. The organism may not use every step.
Only part of this genome's gene assignments is listed here.

Reactions:
Thiamin monophosphate => Thiamin diphosphate. ATP + Thiamin monophosphate <=> ADP + Thiamin diphosphate (R00617, EC 2.7.4.16). Catalysed by thiamine-monophosphate kinase: thiL (BCB71_00330).
Thiamin monophosphate => Thiamine. Thiamin monophosphate + H2O <=> Thiamine + Orthophosphate (R02135, EC 3.1.3.1, 3.1.3.100). Catalysed by alkaline phosphatase: BCB71_10890; ribosome biogenesis GTPase / thiamine phosphate phosphatase: rsgA (BCB71_10960).
Thiamine => Thiamin diphosphate. ATP + Thiamine <=> AMP + Thiamin diphosphate (R00619, EC 2.7.6.2). Catalysed by thiamine pyrophosphokinase: BCB71_11835.
Thiamin diphosphate => Thiamin monophosphate. Thiamin diphosphate + H2O <=> Thiamin monophosphate + Orthophosphate (R00615, EC 3.6.1.-). Catalysed by ribosome biogenesis GTPase / thiamine phosphate phosphatase: rsgA.

Name of this pathway: Thiamine metabolism - Tannerella serpentiformis
KEGG pathway toh00730
Class: Metabolism > Metabolism of cofactors and vitamins
